MapMan bin: Nucleotide metabolism > pyrimidines > catabolism > dihydropyrimidine dehydrogenase (PYD1)
Species: Carpinus fangiana
Database: MapMan bin assignment (PLAZA 5.0)
Identifier: 6.2.4.3
Parent bin: Nucleotide metabolism > pyrimidines > catabolism

Genes assigned to this bin (1):
- Cfa020634
